# Lipid metabolism > lipid degradation > fatty acid degradation > glyoxylate cycle > aconitase

Organism: Musa acuminata
Source: MapMan bin assignment (PLAZA 5.0)

Genes assigned to this bin (4):
Ma05_g00640, Ma09_g30860, Ma11_g01080, Ma11_g15280

Identifier: 5.7.3.6.2
Parent bin: Lipid metabolism > lipid degradation > fatty acid degradation > glyoxylate cycle
